tRNA modification in Candidatus Micrarchaeum A DKE

Genome GCF_016806735.1 (Other_Archaea); 15 of 67 orthologous groups present.

- MiaB, tRNA A37 methylthiotransferase MiaB (COG0621; EC 2.8.4.3): Micr_RS03980 (WP_203134385.1, 428 aa)
- TsaD, tRNA A37 threonylcarbamoyltransferase TsaD (COG0533; EC 2.3.1.234): Micr_RS04455 (WP_203134476.1, 326 aa)
- Bud32, tRNA A37 threonylcarbamoyltransferase component Bud32 (COG3642): Micr_RS04450 (WP_203134475.1, 199 aa)
- CCA1, tRNA nucleotidyltransferase (CCA-adding enzyme) (COG1746; EC 2.7.7.72): Micr_RS03435 (WP_203134283.1, 462 aa)
- Cgi121, tRNA threonylcarbamoyladenosine modification (KEOPS) complex,  Cgi121 subunit (COG1617): Micr_RS05190 (WP_203134610.1, 141 aa)
- Gcd14, tRNA A58 N-methylase Trm61 (COG2519; EC 2.1.1.220): Micr_RS01565 (WP_203134909.1, 200 aa)
- SEN2, tRNA splicing endonuclease subunit SEN34 (COG1676; EC 4.6.1.16): Micr_RS00215 (WP_203134664.1, 390 aa)
- Trm5, tRNA-G37 N-methylase Trm5 (COG2520; EC 2.1.1.228): Micr_RS03615 (WP_203134317.1, 351 aa)
- Trm7, tRNA-C32/G34 (ribose-2'-O)-methylase Trm7 (COG0293; EC 2.1.1.205): Micr_RS04925 (WP_203134563.1, 372 aa)
- TrmJ, tRNA-C32,U32 (ribose-2'-O)-methylase TrmJ or a related methyltransferase (COG0565; EC 2.1.1.200): Micr_RS04685 (WP_203134519.1, 236 aa)
- CmoM, tRNA-U34 5-carboxymethoxyuridine methylase CmoM (COG2227; EC:2.1.1.-): Micr_RS02625 (WP_203135103.1, 274 aa)
- TrmR, tRNA 5-hydroxyU34 O-methylase TrmR/YrrM (COG4122; EC 2.1.1.-): Micr_RS02585 (WP_203135095.1, 258 aa)
- Trm1, tRNA-G26 N,N-dimethylase Trm1 (COG1867; EC 2.1.1.216): Micr_RS03415 (WP_203134280.1, 367 aa)
- TruD, tRNA(Glu) U13 pseudouridine synthase TruD (COG0585; EC 5.4.99.27): Micr_RS04950 (WP_203134567.1, 404 aa)
- Tyw1, Wyosine [tRNA(Phe)-imidazoG37] synthetase (COG0731; EC 4.1.3.44): Micr_RS00760 (WP_226803579.1, 327 aa)
Not found in this genome: DusA (COG0042), MiaA (COG0324), MiaE (COG4445), TsaB (COG1214), TsaC (COG0009), TsaE (COG0802), TcdA (COG1179), Pcc1 (COG2892), Trm11 (COG1041), TrmB (COG0220), TrmD (COG0336), MnmA (COG0482), MnmC (COG4121), MnmE (COG0486), MnmG (COG0445), PcnB (COG0617), QueA (COG0809), QueC (COG0603), QueD (COG0720), QueE (COG0602), QueFC (COG0780), QueG (COG1600), Pus10 (COG1258), SelU (COG2603), SpoU (COG0566), TadA (COG0590), Tan1 (COG1818), RluF (COG1187), Tgt (COG0343), Thg1 (COG4021), TiaS (COG1571), TilS (COG0037), TmcA (COG1444), TmcAL (COG1323), Trl1 (COG5324), Trm4 (COG0144), TrmA (COG2265), TrmFO (COG1206), Dcm (COG0270), CmoB (COG0500), TapT (COG1187), TrmK (COG2384), TrmL (COG0219), TrmN6 (COG4123), TrmO (COG1720), TrmY (COG1901), Trm10 (COG2419), Trm14 (COG0116), TruA (COG0101), TruB (COG0130), Tyw3 (COG1590),  (COG2117)
